Pathway: Glycolysis / Gluconeogenesis - Helicobacter suis
KEGG pathway hsh00010
Organism: Helicobacter suis (Prokaryotes > Bacteria > Campylobacterota > Helicobacter)
Projected from a reference pathway through KEGG orthologs, so not all of it need apply to this organism.
Class: Metabolism > Carbohydrate metabolism

Glycolysis is the process of converting glucose into pyruvate and generating small amounts of ATP (energy) and NADH (reducing power). It is a central pathway that produces important precursor metabolites: six-carbon compounds of glucose-6P and fructose-6P and three-carbon compounds of glycerone-P, glyceraldehyde-3P, glycerate-3P, phosphoenolpyruvate, and pyruvate. Acetyl-CoA, another important precursor metabolite, is produced by oxidative decarboxylation of pyruvate. When the enzyme genes of this pathway are examined in completely sequenced genomes, the reaction steps of three-carbon compounds from glycerone-P to pyruvate form a conserved core module, which is found in almost all organisms and which sometimes contains operon structures in bacterial genomes. Gluconeogenesis is a synthesis pathway of glucose from noncarbohydrate precursors. It is essentially a reversal of glycolysis with minor variations of alternative paths.

Gluconeogenesis, oxaloacetate => fructose-6P (module M00003, partly present)
(1) Oxaloacetate => Phosphoenolpyruvate. Reaction R00431 or R00726 or R00341. No gene is listed for this step.
(2) Phosphoenolpyruvate <=> 2-Phospho-D-glycerate. 2-Phospho-D-glycerate <=> Phosphoenolpyruvate + H2O (R00658, EC 4.2.1.11). Catalysed by enolase 1/2/3: eno (NHP194022_04900).
(3) 2-Phospho-D-glycerate <=> 3-Phospho-D-glycerate (R01518, EC 5.4.2.12). Catalysed by 2,3-bisphosphoglycerate-independent phosphoglycerate mutase: pgm (NHP194022_02310).
(4) 3-Phospho-D-glycerate <=> 3-Phospho-D-glyceroyl phosphate. ATP + 3-Phospho-D-glycerate <=> ADP + 3-Phospho-D-glyceroyl phosphate (R01512, EC 2.7.2.3). Catalysed by phosphoglycerate kinase: pgk (NHP194022_12560).
(5) 3-Phospho-D-glyceroyl phosphate <=> D-Glyceraldehyde 3-phosphate. D-Glyceraldehyde 3-phosphate + Orthophosphate + NAD+ <=> 3-Phospho-D-glyceroyl phosphate + NADH + H+ (R01061, EC 1.2.1.12). Catalysed by glyceraldehyde 3-phosphate dehydrogenase (phosphorylating): gapAS (NHP194022_12420), gap (NHP194022_12550).
(6) D-Glyceraldehyde 3-phosphate <=> Glycerone phosphate (R01015, EC 5.3.1.1). Catalysed by triosephosphate isomerase (TIM): tpiA (NHP194022_14140).
(7) Glycerone phosphate + D-Glyceraldehyde 3-phosphate <=> D-Fructose 1,6-bisphosphate. D-Fructose 1,6-bisphosphate <=> Glycerone phosphate + D-Glyceraldehyde 3-phosphate (R01068, EC 4.1.2.13). Catalysed by fructose-bisphosphate aldolase, class II: fba (NHP194022_11830).
(8) D-Fructose 1,6-bisphosphate => D-Fructose 6-phosphate. D-Fructose 1,6-bisphosphate + H2O <=> D-Fructose 6-phosphate + Orthophosphate (R00762, EC 3.1.3.11). Catalysed by fructose-1,6-bisphosphatase I: fbp (NHP194022_02300).

Further reactions
- alpha-D-Glucose 6-phosphate <=> D-Fructose 6-phosphate (R13199, EC 5.3.1.9). Catalysed by glucose-6-phosphate isomerase: pgi (NHP194022_01400).
- Pyruvate <=> Acetyl-CoA. 2 Reduced ferredoxin + Acetyl-CoA + CO2 + 2 H+ <=> 2 Oxidized ferredoxin + Pyruvate + CoA (R01196, EC 1.2.7.1, 1.2.7.11). Catalysed by pyruvate ferredoxin oxidoreductase alpha subunit: porA (NHP194022_07630); pyruvate ferredoxin oxidoreductase beta subunit: porB (NHP194022_07620); pyruvate ferredoxin oxidoreductase delta subunit: porD (NHP194022_07640); pyruvate ferredoxin oxidoreductase gamma subunit: porG (NHP194022_07650); 2-oxoglutarate/2-oxoacid ferredoxin oxidoreductase subunit alpha: oorA (NHP194022_07160); 2-oxoglutarate/2-oxoacid ferredoxin oxidoreductase subunit beta: oorB (NHP194022_07170).
- alpha-D-Glucose 6-phosphate <=> beta-D-Glucose 6-phosphate (R02739, EC 5.3.1.9). Catalysed by glucose-6-phosphate isomerase: pgi.
- alpha-D-Glucose 6-phosphate <=> beta-D-Fructose 6-phosphate (R02740, EC 5.3.1.9). Catalysed by glucose-6-phosphate isomerase: pgi.
- Pyruvate <=> Phosphoenolpyruvate. ATP + Pyruvate + H2O <=> AMP + Phosphoenolpyruvate + Orthophosphate (R00199, EC 2.7.9.2). Catalysed by pyruvate, water dikinase: ppsA (NHP194022_04570).
- Acetaldehyde <=> Acetate. Acetaldehyde + NADP+ + H2O <=> Acetate + NADPH + H+ (R00711, EC 1.2.1.-). Catalysed by aldehyde dehydrogenase: aldA (NHP194022_02540).
- Ethanol <=> Acetaldehyde. Ethanol + NADP+ <=> Acetaldehyde + NADPH + H+ (R00746, EC 1.1.1.2). Catalysed by alcohol dehydrogenase (NADP+): cad_2 (NHP194022_12360).
- Ethanol <=> Acetaldehyde. Ethanol + NAD+ <=> Acetaldehyde + NADH + H+ (R00754, EC 1.1.1.1). Catalysed by alcohol dehydrogenase, propanol-preferring: cad_1 (NHP194022_02550).
- D-Glucose 1-phosphate <=> alpha-D-Glucose 6-phosphate (R00959, EC 5.4.2.2). Catalysed by phosphomannomutase / phosphoglucomutase: algC (NHP194022_06520).

Compounds on the reference map, across all species
Pyruvate; Acetyl-CoA; D-Glucose; Acetate; Oxaloacetate; Thiamin diphosphate; Phosphoenolpyruvate; Acetaldehyde; D-Fructose 6-phosphate; D-Glucose 1-phosphate; Glycerone phosphate; D-Glyceraldehyde 3-phosphate; (S)-Lactate; 3-Phospho-D-glycerate; beta-D-Glucose; 3-Phospho-D-glyceroyl phosphate; alpha-D-Glucose; D-Fructose 1,6-bisphosphate; Ethanol; 2-Phospho-D-glycerate; alpha-D-Glucose 6-phosphate; 2,3-Bisphospho-D-glycerate; beta-D-Glucose 6-phosphate; Salicin; 2-(alpha-Hydroxyethyl)thiamine diphosphate; Arbutin; Arbutin 6-phosphate; Salicin 6-phosphate; Enzyme N6-(lipoyl)lysine; Enzyme N6-(dihydrolipoyl)lysine; [Dihydrolipoyllysine-residue acetyltransferase] S-acetyldihydrolipoyllysine

Modules complete in this genome
- Pyruvate oxidation, pyruvate => acetyl-CoA (M00307)

Related pathways
- Citrate cycle (TCA cycle); Pentose phosphate pathway; Starch and sucrose metabolism; Pyruvate metabolism; Propanoate metabolism
